Organism: Bacteroides sp. 1_1_30
Category: Metabolic
Propagated by homology from PW002042

Summary
Diacetylchitobiose (also known as N,N'-diacetylchitobiose and chitobiose) is a sole source of carbon for E.coli. PTS system mannitol-specific EIICBA component facilitates the imports of diacetylchitobiose as well as the phosphorylation to diacetylchitobiose 6'-phosphate. Later on, diacetylchitobiose 6'-phosphate is hydrolyzed to N-monoacetylchitobiose 6'-phosphate, which also produce acetic acid. N-monoacetylchitobiose 6'-phosphate undergoes further hydrolyzation to form N-Acetyl-D-Glucosamine 6-Phosphate and glucosamine by monoacetylchitobiose-6-phosphate hydrolase.

Genes in the diagram
HMPREF0127_03897, HMPREF0127_01936, HMPREF0127_04334, HMPREF0127_04495

Compounds and other labels in the diagram
Acetic acid; Diacetylchitobiose; Diacetylchitobiose-6-phosphate; Glucosamine; N'-monoacetylchitobiose-6'-phosphate; N-Acetyl-D-Glucosamine 6-Phosphate; Water

Pathway: Chitobiose Degradation (PW490898)